fermentation;PS > lightreaction
Chlamydomonas reinhardtii, MapMan bin assignment (MapMan 3, JGI v5.5)

Parent bin: fermentation;PS
Child terms with annotated genes: fermentation;PS > lightreaction > hydrogenase (2)

fermentation;PS > lightreaction > hydrogenase (2):
CHLRE_06g296700v5 CHLRE_06g296750v5
